Organism: Virgibacillus salinus. Proteins placed by automatic annotation (unreviewed entries).

Other members. Genes: SAMN05216231_3325 (A0A1H1FP07)

Pathway: methylamine degradation (one-carbon metabolism) in Virgibacillus salinus.
